Pathway: Pentose phosphate pathway - Limimaricola variabilis
KEGG pathway lvr00030
Organism: Limimaricola variabilis (Prokaryotes > Bacteria > Alphaproteobacteria > Limimaricola)
Derived from the reference map by orthology, which does not show that the pathway is active here.
Class: Metabolism > Carbohydrate metabolism

## Pentose phosphate pathway (Pentose phosphate cycle) (module M00004, complete in this genome)
1. beta-D-Glucose 6-phosphate => D-Glucono-1,5-lactone 6-phosphate. beta-D-Glucose 6-phosphate + NADP+ <=> D-Glucono-1,5-lactone 6-phosphate + NADPH + H+ (R02736, EC 1.1.1.363, 1.1.1.49). Catalysed by glucose-6-phosphate 1-dehydrogenase: zwf (T8T21_05095). Alternatively: beta-D-Glucose 6-phosphate + NAD+ <=> D-Glucono-1,5-lactone 6-phosphate + NADH + H+ (R10907, EC 1.1.1.363). Catalysed by glucose-6-phosphate 1-dehydrogenase: zwf.
2. D-Glucono-1,5-lactone 6-phosphate => 6-Phospho-D-gluconate. D-Glucono-1,5-lactone 6-phosphate + H2O <=> 6-Phospho-D-gluconate (R02035, EC 3.1.1.31). Catalysed by 6-phosphogluconolactonase: pgl (T8T21_05090).
3. 6-Phospho-D-gluconate => D-Ribulose 5-phosphate. 6-Phospho-D-gluconate + NADP+ <=> D-Ribulose 5-phosphate + CO2 + NADPH + H+ (R01528, EC 1.1.1.44). Catalysed by 6-phosphogluconate dehydrogenase: gndA (T8T21_13985). Alternatively: 6-Phospho-D-gluconate + NAD+ <=> D-Ribulose 5-phosphate + CO2 + NADH + H+ (R10221, EC 1.1.1.343). Catalysed by 6-phosphogluconate dehydrogenase: gndA.
4. D-Ribulose 5-phosphate <=> D-Xylulose 5-phosphate (R01529, EC 5.1.3.1). Catalysed by ribulose-phosphate 3-epimerase: rpe (T8T21_09575).
5. From the product of step 3: D-Ribulose 5-phosphate <=> D-Ribose 5-phosphate. D-Ribose 5-phosphate <=> D-Ribulose 5-phosphate (R01056, EC 5.3.1.6). Catalysed by ribose 5-phosphate isomerase A: rpiA (T8T21_08060).
6. D-Ribose 5-phosphate + D-Xylulose 5-phosphate <=> Sedoheptulose 7-phosphate + D-Glyceraldehyde 3-phosphate. Sedoheptulose 7-phosphate + D-Glyceraldehyde 3-phosphate <=> D-Ribose 5-phosphate + D-Xylulose 5-phosphate (R01641, EC 2.2.1.1). Catalysed by transketolase: tkt (T8T21_01145).
7. Sedoheptulose 7-phosphate + D-Glyceraldehyde 3-phosphate <=> D-Erythrose 4-phosphate + D-Fructose 6-phosphate (R08575, EC 2.2.1.2). Catalysed by transaldolase: fsa (T8T21_13735).
8. D-Erythrose 4-phosphate + D-Xylulose 5-phosphate <=> D-Fructose 6-phosphate + D-Glyceraldehyde 3-phosphate. D-Fructose 6-phosphate + D-Glyceraldehyde 3-phosphate <=> D-Erythrose 4-phosphate + D-Xylulose 5-phosphate (R01067, EC 2.2.1.1). Catalysed by transketolase: tkt.
9. D-Fructose 6-phosphate <=> alpha-D-Glucose 6-phosphate. alpha-D-Glucose 6-phosphate <=> D-Fructose 6-phosphate (R13199, EC 5.3.1.9). Catalysed by glucose-6-phosphate isomerase: pgi (T8T21_05085).
10. alpha-D-Glucose 6-phosphate <=> beta-D-Glucose 6-phosphate (R02739, EC 5.3.1.9). Catalysed by glucose-6-phosphate isomerase: pgi.

## Entner-Doudoroff pathway, glucose-6P => glyceraldehyde-3P + pyruvate (module M00008, complete in this genome)
1. beta-D-Glucose 6-phosphate => D-Glucono-1,5-lactone 6-phosphate. Reaction R02736 (zwf), as in step 1 of module M00004.
2. D-Glucono-1,5-lactone 6-phosphate => 6-Phospho-D-gluconate. Reaction R02035 (pgl), as in step 2 of module M00004.
3. 6-Phospho-D-gluconate => 2-Dehydro-3-deoxy-6-phospho-D-gluconate. 6-Phospho-D-gluconate <=> 2-Dehydro-3-deoxy-6-phospho-D-gluconate + H2O (R02036, EC 4.2.1.12). Catalysed by phosphogluconate dehydratase: edd (T8T21_03005).
4. 2-Dehydro-3-deoxy-6-phospho-D-gluconate <=> D-Glyceraldehyde 3-phosphate + Pyruvate (R05605, EC 4.1.2.14). Catalysed by 2-dehydro-3-deoxyphosphogluconate aldolase / (4S)-4-hydroxy-2-oxoglutarate aldolase: eda (T8T21_02995).

## Further reactions
D-Fructose 1,6-bisphosphate <=> D-Glyceraldehyde 3-phosphate. D-Fructose 1,6-bisphosphate <=> Glycerone phosphate + D-Glyceraldehyde 3-phosphate (R01068, EC 4.1.2.13). Catalysed by fructose-bisphosphate aldolase, class II: T8T21_16290; fructose-bisphosphate aldolase, class I: T8T21_02905.
D-Ribose 5-phosphate <=> 5-Phospho-alpha-D-ribose 1-diphosphate. ATP + D-Ribose 5-phosphate <=> AMP + 5-Phospho-alpha-D-ribose 1-diphosphate (R01049, EC 2.7.6.1). Catalysed by ribose-phosphate pyrophosphokinase: T8T21_13770.
2-Dehydro-3-deoxy-D-gluconate => 2-Dehydro-3-deoxy-6-phospho-D-gluconate. ATP + 2-Dehydro-3-deoxy-D-gluconate <=> ADP + 2-Dehydro-3-deoxy-6-phospho-D-gluconate (R01541, EC 2.7.1.45). Catalysed by 2-dehydro-3-deoxygluconokinase: T8T21_17045.
D-Fructose 1,6-bisphosphate => D-Fructose 6-phosphate. D-Fructose 1,6-bisphosphate + H2O <=> D-Fructose 6-phosphate + Orthophosphate (R00762, EC 3.1.3.11). Catalysed by fructose-1,6-bisphosphatase II / sedoheptulose-1,7-bisphosphatase: glpX (T8T21_14005).
alpha-D-Glucose 6-phosphate <=> beta-D-Fructose 6-phosphate (R02740, EC 5.3.1.9). Catalysed by glucose-6-phosphate isomerase: pgi.
D-Gluconic acid => 6-Phospho-D-gluconate. ATP + D-Gluconic acid <=> ADP + 6-Phospho-D-gluconate (R01737, EC 2.7.1.12). Catalysed by gluconokinase: T8T21_13840.
D-Gluconic acid => 2-Keto-D-gluconic acid. D-Gluconic acid + FAD <=> 2-Keto-D-gluconic acid + FADH2 (R01741, EC 1.1.99.3). Catalysed by gluconate 2-dehydrogenase alpha chain: T8T21_02250; gluconate 2-dehydrogenase gamma chain: T8T21_02255.
D-Glycerate => 2-Phospho-D-glycerate. D-Glycerate + ATP <=> 2-Phospho-D-glycerate + ADP (R08572, EC 2.7.1.165). Catalysed by glycerate 2-kinase: T8T21_14935, T8T21_18900.
D-Ribose <=> D-Ribose 5-phosphate. ATP + D-Ribose <=> ADP + D-Ribose 5-phosphate (R01051, EC 2.7.1.15). Catalysed by ribokinase: T8T21_11250, T8T21_17425.
alpha-D-Ribose 1-phosphate <=> D-Ribose 5-phosphate (R01057, EC 5.4.2.2, 5.4.2.7). Catalysed by phosphoglucomutase: T8T21_06035; phosphopentomutase: T8T21_00065.
beta-D-Glucose <=> D-Glucono-1,5-lactone. beta-D-Glucose + NAD+ <=> D-Glucono-1,5-lactone + NADH + H+ (R01520, EC 1.1.1.47). Catalysed by glucose 1-dehydrogenase: T8T21_18510.
beta-D-Glucose <=> D-Glucono-1,5-lactone. beta-D-Glucose + NADP+ <=> D-Glucono-1,5-lactone + NADPH + H+ (R01521, EC 1.1.1.47). Catalysed by glucose 1-dehydrogenase: T8T21_18510.
2-Deoxy-D-ribose 1-phosphate <=> 2-Deoxy-D-ribose 5-phosphate (R02749, EC 5.4.2.7). Catalysed by phosphopentomutase: T8T21_00065.
2-Deoxy-D-ribose 5-phosphate <=> D-Glyceraldehyde 3-phosphate. 2-Deoxy-D-ribose 5-phosphate <=> D-Glyceraldehyde 3-phosphate + Acetaldehyde (R01066, EC 4.1.2.4). Catalysed by deoxyribose-phosphate aldolase: deoC (T8T21_14185).
Deoxyribose <=> 2-Deoxy-D-ribose 5-phosphate. 2-Deoxy-D-ribose 5-phosphate + ADP <=> Deoxyribose + ATP (R02750, EC 2.7.1.15). Catalysed by ribokinase: T8T21_11250, T8T21_17425.

## Modules complete in this genome
Pentose phosphate pathway (Pentose phosphate cycle) (M00004)
PRPP biosynthesis, ribose-5P => PRPP (M00005)
Pentose phosphate pathway, oxidative phase, glucose-6P => ribulose-5P (M00006)
Pentose phosphate pathway, non-oxidative phase, fructose-6P => ribose-5P (M00007)
Entner-Doudoroff pathway, glucose-6P => glyceraldehyde-3P + pyruvate (M00008)
